A KEGG organism pathway
Organism: Streptomyces leeuwenhoekii (Prokaryotes > Bacteria > Actinomycetota > Streptomyces)
The steps and any description are KEGG's general ones. This genome's genes are matched to them by orthology.

Reactions
- Digalactosylceramide => Galactosylceramide. Digalactosylceramide + H2O <=> Galactosylceramide + D-Galactose (R04019, EC 3.2.1.22). Catalysed by alpha-galactosidase: sle_10440, sle_08850.
- Glucosylceramide => N-Acylsphingosine. Glucosylceramide + H2O <=> D-Glucose + N-Acylsphingosine (R01498, EC 3.2.1.45). Catalysed by glucosylceramidase: sle_62120.
- Lactosylceramide => Glucosylceramide. Lactosylceramide + H2O <=> Glucosylceramide + D-Galactose (R03355, EC 3.2.1.23). Catalysed by beta-galactosidase: sle_05330, sle_13330.
- Gangliotriaosylceramide-II3 sulfate => Lactosylceramide sulfate. Gangliotriaosylceramide-II3 sulfate + H2O <=> Lactosylceramide sulfate + N-Acetyl-D-galactosamine (R12963, EC 3.2.1.52). Catalysed by hexosaminidase: sle_66570, sle_28150, sle_44540, sle_43310.
- GM4 => Galactosylceramide. Galactosylceramide + N-Acetylneuraminate <=> GM4 + H2O (R04018, EC 3.2.1.18). Catalysed by sialidase-1: sle_12050.
- Globoside => alpha-D-Galactosyl-(1->4)-beta-D-galactosyl-(1->4)-beta-D-glucosyl-(1<->1)-ceramide. alpha-D-Galactosyl-(1->4)-beta-D-galactosyl-(1->4)-beta-D-glucosyl-(1<->1)-ceramide + N-Acetyl-D-galactosamine <=> Globoside + H2O (R04184, EC 3.2.1.52). Catalysed by hexosaminidase: sle_66570, sle_28150, sle_44540, sle_43310.
- alpha-D-Galactosyl-(1->4)-beta-D-galactosyl-(1->4)-beta-D-glucosyl-(1<->1)-ceramide => Lactosylceramide. alpha-D-Galactosyl-(1->4)-beta-D-galactosyl-(1->4)-beta-D-glucosyl-(1<->1)-ceramide + H2O <=> D-Galactose + Lactosylceramide (R03618, EC 3.2.1.22). Catalysed by alpha-galactosidase: sle_10440, sle_08850.
- N-Acetyl-D-galactosaminyl-(N-acetylneuraminyl)-D-galactosyl-D-glucosylceramide => GM3. N-Acetyl-D-galactosaminyl-(N-acetylneuraminyl)-D-galactosyl-D-glucosylceramide + H2O <=> GM3 + N-Acetyl-D-galactosamine (R04586, EC 3.2.1.52). Catalysed by hexosaminidase: sle_66570, sle_28150, sle_44540, sle_43310.
- GM3 => Lactosylceramide. Lactosylceramide + N-Acetylneuraminate <=> GM3 + H2O (R03491, EC 3.2.1.18). Catalysed by sialidase-1: sle_12050.
- GA2 => Lactosylceramide. GA2 + H2O <=> Lactosylceramide + N-Acetyl-D-galactosamine (R03492, EC 3.2.1.52). Catalysed by hexosaminidase: sle_66570, sle_28150, sle_44540, sle_43310.
- D-Glucosylsphingosine => Sphingosine. D-Glucosylsphingosine + H2O <=> D-Glucose + Sphingosine (R13178, EC 3.2.1.45). Catalysed by glucosylceramidase: sle_62120.

Name of this pathway: Sphingolipid metabolism - Streptomyces leeuwenhoekii
KEGG pathway sle00600
Class: Metabolism > Lipid metabolism
